One subsystem of EMBL GEMs Sanguibacteroides justesenii OUH 308042, a genome-scale metabolic model of Sanguibacteroides justesenii OUH 308042: 5 reactions and 4 genes.
The model file names no subsystems; reactions are grouped by the subsystem or pathway that their identifiers have in BiGG, VMH, KEGG or MetaCyc, so a group may be only a fragment of its pathway.

1. L-alanine dehydrogenase, EC 1.4.1.1
   L-Alanine + H2O + NAD+ → H+ + NADH + Ammonium + Pyruvate  (cytosol)
   Genes: WP_041503905.1

2. Phenylacetate-CoA ligase (indoleacetate)
   ATP + CoA + Indole 3 acetate → AMP + Diphosphate + S-2-(indol-3-yl)acetyl-CoA  (cytosol)

3. Pyridoxal-5-phosphate synthase
   Glyceraldehyde 3-phosphate + L-Glutamine + Alpha-D-Ribose 5-phosphate → L-Glutamate + H+ + 3 H2O + Phosphate + Pyridoxal 5'-phosphate  (cytosol)
   Genes: WP_041502562.1 and WP_041502563.1

4. Ornithine transacetylase, EC 2.3.1.35
   N2-Acetyl-L-ornithine + L-Glutamate ⇌ N-Acetyl-L-glutamate + Ornithine  (cytosol)
   Genes: WP_041504895.1

5. Phosphoserine:homoserine phosphotransferase
   L-Homoserine + O-Phospho-L-serine → O-Phospho-L-homoserine + L-Serine  (cytosol)

Genes: WP_041503905.1, WP_041504895.1, WP_041502562.1, WP_041502563.1

Subsystem: Amino Acid Metabolism